# Glutathione metabolism - Myxocyprinus asiaticus (Chinese sucker)
KEGG pathway masi00480
Organism: Myxocyprinus asiaticus (Chinese sucker) (Eukaryotes > Animals > Fishes > Cypriniformes)
Projected from a reference pathway through KEGG orthologs, so not all of it need apply to this organism.
Class: Metabolism > Metabolism of other amino acids

[Glutathione biosynthesis, glutamate => glutathione (module M00118, complete in this genome)]
(1) L-Glutamate => gamma-L-Glutamyl-L-cysteine. ATP + L-Glutamate + L-Cysteine <=> ADP + Orthophosphate + gamma-L-Glutamyl-L-cysteine (R00894, EC 6.3.2.2). Catalysed by glutamate---cysteine ligase catalytic subunit: 127411739, gclc (127413615); glutamate---cysteine ligase regulatory subunit: gclm (127415206), 127423703.
(2) gamma-L-Glutamyl-L-cysteine => Glutathione. ATP + gamma-L-Glutamyl-L-cysteine + Glycine <=> ADP + Orthophosphate + Glutathione (R00497, EC 6.3.2.3). Catalysed by glutathione synthase: 127419239, 127419956.

[Further reactions]
* gamma-L-Glutamyl-L-cysteine => L-Cysteine + 5-Oxoproline. gamma-L-Glutamyl-L-cysteine <=> 5-Oxoproline + L-Cysteine (R02743, EC 4.3.2.9). Catalysed by gamma-glutamylcyclotransferase: ggcta (127425250), 127453208, 127453673.
* 5-Oxoproline => L-Glutamate. ATP + 5-Oxoproline + 2 H2O <=> ADP + Orthophosphate + L-Glutamate (R00251, EC 3.5.2.9). Catalysed by 5-oxoprolinase (ATP-hydrolysing): oplah (127422904).
* NADPH + Glutathione disulfide => NADP+ + Glutathione. 2 Glutathione + NADP+ <=> Glutathione disulfide + NADPH + H+ (R00115, EC 1.8.1.7). Catalysed by glutathione reductase (NADPH): gsr (127412976), 127418254.
* Glutathione => Glutathione disulfide. Hydrogen peroxide + 2 Glutathione <=> Glutathione disulfide + 2 H2O (R00274, EC 1.11.1.9). Catalysed by glutathione peroxidase: gpx3 (127413128), 127415000, 127418838, 127420554, gpx1a (127426428), gpx9 (127427356), 127428351, gpx2 (127454920).
* Glutathione => Cys-Gly + L-Glutamate. Glutathione + H2O <=> Cys-Gly + L-Glutamate (R00494, EC 3.4.19.13). Catalysed by gamma-glutamyltranspeptidase / glutathione hydrolase: 127418900, 127419785, 127424600; gamma-glutamyltranspeptidase / glutathione hydrolase / leukotriene-C4 hydrolase: 127414911, 127415208, 127424192, 127424215, 127432809, ggt1b (127432815), 127433412, 127433413, 127443481, 127444665.
* Cys-Gly => Glycine + L-Cysteine. Cys-Gly + H2O <=> L-Cysteine + Glycine (R00899, EC 3.4.11.1, 3.4.11.2). Catalysed by leucyl aminopeptidase: zgc:152830 (127415098), 127424637; aminopeptidase N: anpepa (127413298), 127435684, anpepb.1 (127435923), 127437683, 127437684, 127444766; cytosol aminopeptidase: 127445414.
* Glutathione + L-Amino acid => (5-L-Glutamyl)-L-amino acid + Cys-Gly. Glutathione + L-Amino acid <=> Cys-Gly + (5-L-Glutamyl)-L-amino acid (R01262, EC 2.3.2.2). Catalysed by gamma-glutamyltranspeptidase / glutathione hydrolase: 127418900, 127419785, 127424600; gamma-glutamyltranspeptidase / glutathione hydrolase / leukotriene-C4 hydrolase: 127414911, 127415208, 127424192, 127424215, 127432809, ggt1b, 127433412, 127433413, 127443481, 127444665.
* (5-L-Glutamyl)-L-amino acid <=> 5-Oxoproline + L-Amino acid (R03749, EC 4.3.2.9). Catalysed by gamma-glutamylcyclotransferase: ggcta, 127453208, 127453673.
* Glutathione => Glutathione disulfide. Insulin + 2 Glutathione <=> Reduced insulin + Glutathione disulfide (R02824, EC 1.8.4.2). Catalysed by protein-disulfide reductase (glutathione): txndc12 (127440351), 127442036.
* Glutathione => Glutathione disulfide. Lipid hydroperoxide + 2 Glutathione <=> Lipid + Glutathione disulfide + 2 H2O (R03167, EC 1.11.1.12). Catalysed by phospholipid-hydroperoxide glutathione peroxidase: gpx4a (127438863), gpx4b (127443054).
* RX + Glutathione => R-S-Glutathione. RX + Glutathione <=> Halide + R-S-Glutathione (R03522, EC 2.5.1.18). Catalysed by glutathione S-transferase: mgst3a (127409751), 127412000, 127412320, 127412373, gsto1 (127412374), mgst2 (127413061), 127413568, 127413946, 127414971, 127415401, 127417565, 127421204, gstr (127421514), 127424223, gstt1a (127424482), 127428915, gstt2 (127430586), 127430607, mgst1.1 (127434995), 127434997, 127436555, 127438027; glutathione S-transferase kappa 1: 127453936; glutathione S-transferase P: 127413352, 127413353, 127418176; glutathione transferase: 127444350, 127445120.
* R-S-Glutathione => R-S-Cysteinylglycine + L-Glutamate. R-S-Glutathione + H2O <=> R-S-Cysteinylglycine + L-Glutamate (R03916, EC 2.3.2.2). Catalysed by gamma-glutamyltranspeptidase / glutathione hydrolase: 127418900, 127419785, 127424600; gamma-glutamyltranspeptidase / glutathione hydrolase / leukotriene-C4 hydrolase: 127414911, 127415208, 127424192, 127424215, 127432809, ggt1b, 127433412, 127433413, 127443481, 127444665.
* R-S-Cysteinylglycine => S-Substituted L-cysteine + Glycine. R-S-Cysteinylglycine + H2O <=> S-Substituted L-cysteine + Glycine (R04951, EC 3.4.11.1, 3.4.11.2). Catalysed by leucyl aminopeptidase: zgc:152830, 127424637; aminopeptidase N: anpepa, 127435684, anpepb.1, 127437683, 127437684, 127444766; cytosol aminopeptidase: 127445414.
* S-Substituted L-cysteine + Acetyl-CoA => S-Substituted N-acetyl-L-cysteine. Acetyl-CoA + S-Substituted L-cysteine <=> CoA + S-Substituted N-acetyl-L-cysteine (R04950, EC 2.3.1.80). Catalysed by N-acetyltransferase 8: 127412326, 127413960, nat8l2 (127446027).
* Glutathione => Glutathione disulfide. Protein dithiol + Glutathione disulfide <=> Protein disulfide + 2 Glutathione (R03915, EC 1.8.4.2). Catalysed by protein-disulfide reductase (glutathione): txndc12, 127442036.
* Glutathione <=> Cys-Gly + 5-Oxoproline (R11861, EC 4.3.2.7). Catalysed by glutathione-specific gamma-glutamylcyclotransferase: chac1 (127410207), 127416475, 127422765, 127427468.
* Glutathione => Glutathione disulfide. 2 Glutathione + ROOH <=> Glutathione disulfide + H2O + ROH (R12578, EC 1.11.1.27). Catalysed by peroxiredoxin 6: 127410408, 127416113, 127442982.
* Spermidine => Spermine. S-Adenosylmethioninamine + Spermidine <=> 5'-Methylthioadenosine + Spermine (R02869, EC 2.5.1.22). Catalysed by spermine synthase: sms (127428474), 127431325.
* Tryparedoxin => Tryparedoxin disulfide. 2'-Deoxyribonucleoside diphosphate + Tryparedoxin disulfide + H2O <=> Ribonucleoside diphosphate + Tryparedoxin (R08363, EC 1.17.4.1). Catalysed by ribonucleoside-diphosphate reductase subunit M1: 127428994, rrm1 (127431150); ribonucleoside-diphosphate reductase subunit M2: 127410141, 127416494, rrm2b (127420971), 127425130.
* Trypanothione => Trypanothione disulfide. 2'-Deoxyribonucleoside diphosphate + Trypanothione disulfide + H2O <=> Ribonucleoside diphosphate + Trypanothione (R08364, EC 1.17.4.1). Catalysed by ribonucleoside-diphosphate reductase subunit M1: 127428994, rrm1; ribonucleoside-diphosphate reductase subunit M2: 127410141, 127416494, rrm2b, 127425130.
* NADP+ => NADPH. Isocitrate + NADP+ <=> 2-Oxoglutarate + CO2 + NADPH + H+ (R00267, EC 1.1.1.42). Catalysed by isocitrate dehydrogenase: 127416996, 127447130, 127448122, 127455934.
* NADP+ => NADPH. 6-Phospho-D-gluconate + NADP+ <=> D-Ribulose 5-phosphate + CO2 + NADPH + H+ (R01528, EC 1.1.1.44). Catalysed by 6-phosphogluconate dehydrogenase: 127419161, pgd (127420135).
* NADP+ => NADPH. beta-D-Glucose 6-phosphate + NADP+ <=> D-Glucono-1,5-lactone 6-phosphate + NADPH + H+ (R02736, EC 1.1.1.363, 1.1.1.49). Catalysed by glucose-6-phosphate 1-dehydrogenase: 127419238, 127419942.
* L-Ornithine => Putrescine. L-Ornithine <=> Putrescine + CO2 (R00670, EC 4.1.1.17). Catalysed by ornithine decarboxylase: 127410961, odc1 (127455378).
* Putrescine => Spermidine. S-Adenosylmethioninamine + Putrescine <=> 5'-Methylthioadenosine + Spermidine (R01920, EC 2.5.1.16). Catalysed by spermidine synthase: 127419176, 127420141.
* Cadaverine => Aminopropylcadaverine. S-Adenosylmethioninamine + Cadaverine <=> 5'-Methylthioadenosine + Aminopropylcadaverine (R08359, EC 2.5.1.16). Catalysed by spermidine synthase: 127419176, 127420141.

[Modules complete in this genome]
* Glutathione biosynthesis, glutamate => glutathione (M00118)
